Glycosphingolipid biosynthesis - globo and isoglobo series - Chelonus insularis
KEGG pathway cins00603
Organism: Chelonus insularis (Eukaryotes > Animals > Insects > Hymenoptera)
Projected from a reference pathway through KEGG orthologs, so not all of it need apply to this organism.
Class: Metabolism > Glycan biosynthesis and metabolism

Reactions
Globoside => Globotriaosylceramide. H2O + Globoside <=> N-Acetyl-D-galactosamine + Globotriaosylceramide (R05963, EC 3.2.1.52). Catalysed by hexosaminidase: Hexo2 (118066944), 118068502, Hexo1 (118071890).
Forssman antigen => Globoside. H2O + Forssman antigen <=> N-Acetyl-D-galactosamine + Globoside (R05966, EC 3.2.1.49). Catalysed by alpha-N-acetylgalactosaminidase: 118072878.
